Actinobacillus pleuropneumoniae serovar 9 str. CVJ13261

Carbohydrate-active enzymes of this genome, by CAZy family (locus or protein name [GenBank protein]).
Taxonomy ID: 754258
Lineage: cellular organisms; Bacteria; Pseudomonadati; Pseudomonadota; Gammaproteobacteria; Pasteurellales; Pasteurellaceae; Actinobacillus; Actinobacillus pleuropneumoniae; Actinobacillus pleuropneumoniae serovar 9
Glycoside Hydrolases (GH) in 16 proteins; GlycosylTransferases (GT) in 41 proteins; Carbohydrate Esterases (CE) in 3 proteins; Carbohydrate-Binding Modules (CBM) in 7 proteins

GH2 (1): D1102_05480 [UKH34968.1]
GH3 (1): D1102_06100 [UKH36013.1]
GH20 (1): D1102_06020 [UKH35067.1]
GH23 (4): D1102_09065 [UKH35600.1]; D1102_04935 [UKH34866.1]; D1102_07475 (MltF) [UKH35328.1]; D1102_03655 [UKH34627.1]
GH24 (1): D1102_02795 (fragment) [UKH36000.1]
GH32 (1): D1102_11090 [UKH35970.1]
GH77 (1): D1102_06775 [UKH35206.1]
GH102 (1): D1102_04360 [UKH34759.1]
GH103 (1): D1102_03470 [UKH34590.1]
GHnc (1): D1102_08665 (MltG) [UKH35528.1]
GT2 (8): D1102_05635 [UKH34995.1]; D1102_02250 [UKH34374.1]; D1102_08720 [UKH35537.1]; D1102_07820 [UKH35386.1]; D1102_07825 [UKH35387.1]; D1102_07830 [UKH35388.1]; D1102_05630 [UKH34994.1]; D1102_10555 (PgaC) [UKH35869.1]
GT4 (4): D1102_09910 [UKH36036.1]; D1102_05415 [UKH34956.1]; D1102_05420 [UKH34957.1]; D1102_09630 [UKH35702.1]
GT4+GT4 (1): D1102_07805 [UKH35383.1]
GT5 (1): D1102_01880 (GlgA) [UKH34302.1]
GT9 (5): D1102_08115 (WaaF) [UKH35439.1]; D1102_02260 [UKH34376.1]; D1102_08120 (RfaC) [UKH35440.1]; D1102_05405 [UKH34954.1]; D1102_00975 [UKH34141.1]
GT19 (1): D1102_00035 [UKH33964.1]
GT25 (4): D1102_06140 (fragment) [UKH35090.1]; D1102_05645 [UKH34997.1]; D1102_05410 [UKH34955.1]; D1102_06135 (fragment) [UKH35089.1]
GT26 (1): D1102_10100 [UKH35789.1]
GT28 (1): D1102_00090 (MurG) [UKH33975.1]
GT30 (1): D1102_06205 [UKH35103.1]
GT32 (1): D1102_10255 [UKH35813.1]
GT35 (2): D1102_01885 [UKH34303.1]; D1102_06735 [UKH35198.1]
GT41 (1): D1102_09625 [UKH35701.1]
GT51 (3): D1102_08625 (MrcB) [UKH35523.1]; D1102_02565 [UKH34432.1]; D1102_01020 [UKH34150.1]
GT56 (1): D1102_10090 [UKH35787.1]
GT107+GT107 (1): D1102_09305 [UKH35643.1]
GT119 (2): D1102_00085 (FtsW) [UKH33974.1]; D1102_09810 (RodA) [UKH35735.1]
GT120 (1): D1102_10095 [UKH35788.1]
GT121 (1): D1102_06200 [UKH35102.1]
GT129 (1): D1102_05640 [UKH34996.1]
CE4+GH153 (1): D1102_10550 (PgaB) [UKH35868.1]
CE9 (1): D1102_08980 [UKH35587.1]
CE11 (1): D1102_00120 [UKH33981.1]
CBM13 (1): D1102_10675 [UKH35892.1]
CBM48+GH13 (2): D1102_01870 (GlgX) [UKH34300.1]; D1102_01865 (GlgB) [UKH34299.1]
CBM50 (4): D1102_06225 [UKH36014.1]; D1102_08265 (LysM) [UKH35466.1]; D1102_10595 (NlpD) [UKH35877.1]; D1102_10585 [UKH35875.1]